MapMan bin: Chromatin organisation > DNA methylation > RNA-independent DNA methylation > ASI1-AIPP1-EDM2 chromatin silencing regulator complex
Species: Triticum dicoccoides
Database: MapMan bin assignment (PLAZA 5.0)
Identifier: 12.5.2.5
Parent bin: Chromatin organisation > DNA methylation > RNA-independent DNA methylation
Child terms with annotated genes: Chromatin organisation > DNA methylation > RNA-independent DNA methylation > ASI1-AIPP1-EDM2 chromatin silencing regulator complex > component ASI1/IBM2 (2); Chromatin organisation > DNA methylation > RNA-independent DNA methylation > ASI1-AIPP1-EDM2 chromatin silencing regulator complex > component AIPP1/EDM3 (8); Chromatin organisation > DNA methylation > RNA-independent DNA methylation > ASI1-AIPP1-EDM2 chromatin silencing regulator complex > component EDM2 (3)

Chromatin organisation > DNA methylation > RNA-independent DNA methylation > ASI1-AIPP1-EDM2 chromatin silencing regulator complex > component ASI1/IBM2 (2):
LOC119362987 LOC119353801

Chromatin organisation > DNA methylation > RNA-independent DNA methylation > ASI1-AIPP1-EDM2 chromatin silencing regulator complex > component AIPP1/EDM3 (8):
LOC119287026, LOC119294692, LOC119318647, LOC119355174, LOC119364303, LOC119366567, TRIDC2AG080820, TRIDC6BG071080

Chromatin organisation > DNA methylation > RNA-independent DNA methylation > ASI1-AIPP1-EDM2 chromatin silencing regulator complex > component EDM2 (3):
- LOC119301212 (protein ENHANCED DOWNY MILDEW 2-like)
- LOC119328583 (protein ENHANCED DOWNY MILDEW 2-like)
- LOC119341763 (protein ENHANCED DOWNY MILDEW 2-like)
